Lipid IV(A) biosynthesis in Gilliamella apis

Class: Glycolipid biosynthesis. Proteins placed by automatic annotation (unreviewed entries).

Sub-pathway: lipid IV(A) from (3R)-3-hydroxytetradecanoyl-[acyl-carrier-protein] and UDP-N-acetyl-alpha-D-glucosamine
Step 1 of 6: acyl-[acyl-carrier-protein]--UDP-N-acetylglucosamine O-acyltransferase (EC 2.3.1.129). Genes: lpxA (DKK78_11645, A0A2V4E6H4)
  a (3R)-hydroxyacyl-[ACP] + UDP-N-acetyl-alpha-D-glucosamine = a UDP-3-O-[(3R)-3-hydroxyacyl]-N-acetyl-alpha-D-glucosamine + holo-[ACP] [RHEA:67812]
Step 2 of 6: UDP-3-O-acyl-N-acetylglucosamine deacetylase (EC 3.5.1.108). Genes: lpxC (DKK78_02350, A0A2V4DUR9)
  a UDP-3-O-[(3R)-3-hydroxyacyl]-N-acetyl-alpha-D-glucosamine + H2O = a UDP-3-O-[(3R)-3-hydroxyacyl]-alpha-D-glucosamine + acetate [RHEA:67816]
Step 4 of 6: UDP-2,3-diacylglucosamine diphosphatase (EC 3.6.1.54). Genes: lpxH (DKK78_04290, A0A2V4DNB2)
  UDP-2-N,3-O-bis[(3R)-3-hydroxytetradecanoyl]-alpha-D-glucosamine + H2O = 2-N,3-O-bis[(3R)-3-hydroxytetradecanoyl]-alpha-D-glucosaminyl 1-phosphate + UMP + 2 H(+) [RHEA:25213]
Step 6 of 6: tetraacyldisaccharide 4'-kinase (EC 2.7.1.130). Genes: lpxK (DKK78_04510, A0A2V4DQB5)
  a lipid A disaccharide + ATP = a lipid IVA + ADP + H(+) [RHEA:67840]
